# Teichoic acid biosynthesis - Methanobrevibacter arboriphilus
KEGG pathway maro00552
Organism: Methanobrevibacter arboriphilus (Prokaryotes > Archaea > Methanobacteriota > Methanobrevibacter)
The steps and any description are KEGG's general ones. This genome's genes are matched to them by orthology.
Only part of this genome's gene assignments is listed here.
Class: Metabolism > Glycan biosynthesis and metabolism

Reactions
  di-trans,poly-cis-Undecaprenyl diphosphate => di-trans,poly-cis-Undecaprenyl phosphate. di-trans,poly-cis-Undecaprenyl diphosphate + H2O <=> di-trans,poly-cis-Undecaprenyl phosphate + Orthophosphate (R05627, EC 3.6.1.27). Catalysed by undecaprenyl-diphosphatase: uppP (MarbSA_11650).
  CDP-glycerol + 4-O-[(2R)-1-Glycerophospho]-N-acetyl-beta-D-mannosaminyl-(1->4)-N-acetyl-alpha-D-glucosaminyl-diphospho-ditrans,octacis-undecaprenol => PolyGroP-WTA. n CDP-glycerol + 4-O-[(2R)-1-Glycerophospho]-N-acetyl-beta-D-mannosaminyl-(1->4)-N-acetyl-alpha-D-glucosaminyl-diphospho-ditrans,octacis-undecaprenol <=> n CMP + PolyGroP-WTA (R12861, EC 2.7.8.12). Catalysed by CDP-glycerol glycerophosphotransferase: MarbSA_12210.
  CDP-ribitol + Und-PP-GlcNAc-ManNAc-GroP-RboP => PolyRboP-WTA. n CDP-ribitol + Und-PP-GlcNAc-ManNAc-GroP-RboP <=> n CMP + PolyRboP-WTA (R12865, EC 2.7.8.47). Catalysed by CDP-ribitol ribitolphosphotransferase / teichoic acid ribitol-phosphate polymerase: MarbSA_12200.
  (GlcNAc)1 (Gro)2 (ManNAc)1 (P)2 (PP-Und)1 + CDP-ribitol => (GlcNAc)1 (Gro)2 (ManNAc)1 (Rib-ol)1 (*)1 (P)3 (PP-Und)1. n CDP-ribitol + G13172 <=> n CMP + G13173 (R12869, EC 2.7.8.14). Catalysed by CDP-ribitol ribitolphosphotransferase / teichoic acid ribitol-phosphate polymerase: MarbSA_12200.
